Glycogen metabolism in Strongylus vulgaris

Class: Glycan biosynthesis. Proteins placed by automatic annotation (unreviewed entries).

Other members. Genes: SVUK_LOCUS2187 (A0A3P7IK59), SVUK_LOCUS5491 (A0A3P7IRL5), SVUK_LOCUS6596 (A0A3P7KWG0)
